Pathway: Tyrosine metabolism - Dictyostelium purpureum (cellular slime mold)
KEGG pathway dpp00350
Organism: Dictyostelium purpureum (cellular slime mold) (Eukaryotes > Protists > Amoebozoa > Dictyostelia)
Genes are placed on KEGG's reference pathway by orthology. The organism may not use every step.
Class: Metabolism > Amino acid metabolism

Tyrosine degradation, tyrosine => homogentisate (module M00044, complete in this genome):
1. L-Tyrosine <=> 3-(4-Hydroxyphenyl)pyruvate. L-Tyrosine + 2-Oxoglutarate <=> 3-(4-Hydroxyphenyl)pyruvate + L-Glutamate (R00734, EC 2.6.1.1, 2.6.1.5). Catalysed by tyrosine aminotransferase: DICPUDRAFT_32147; aspartate aminotransferase, cytoplasmic: DICPUDRAFT_93284; aspartate aminotransferase, mitochondrial: DICPUDRAFT_92991.
2. 3-(4-Hydroxyphenyl)pyruvate => Homogentisate. 3-(4-Hydroxyphenyl)pyruvate + Oxygen <=> Homogentisate + CO2 (R02521, EC 1.13.11.27). Catalysed by 4-hydroxyphenylpyruvate dioxygenase: DICPUDRAFT_97354, DICPUDRAFT_91266.
3. Homogentisate => 4-Maleylacetoacetate. Homogentisate + Oxygen <=> 4-Maleylacetoacetate (R02519, EC 1.13.11.5). Catalysed by homogentisate 1,2-dioxygenase: DICPUDRAFT_51415.
4. 4-Maleylacetoacetate <=> 4-Fumarylacetoacetate (R03181, EC 5.2.1.2). Catalysed by maleylacetoacetate isomerase: DICPUDRAFT_54156.
5. 4-Fumarylacetoacetate => Acetoacetate + Fumarate. Acetoacetate + Fumarate <=> 4-Fumarylacetoacetate + H2O (R01364, EC 3.7.1.2). Catalysed by fumarylacetoacetase: DICPUDRAFT_51018.

Further reactions:
3,4-Dihydroxyphenylacetaldehyde => 3,4-Dihydroxyphenylacetate. 3,4-Dihydroxyphenylacetaldehyde + NAD+ + H2O <=> 3,4-Dihydroxyphenylacetate + NADH + H+ (R03300, EC 1.2.1.5). Catalysed by aldehyde dehydrogenase (NAD(P)+): DICPUDRAFT_150618.
3,4-Dihydroxyphenylacetaldehyde => 3,4-Dihydroxyphenylacetate. 3,4-Dihydroxyphenylacetaldehyde + NADP+ + H2O <=> 3,4-Dihydroxyphenylacetate + NADPH + H+ (R03302, EC 1.2.1.5). Catalysed by aldehyde dehydrogenase (NAD(P)+): DICPUDRAFT_150618.
Tyramine => 4-Hydroxyphenylacetaldehyde. Tyramine + H2O + Oxygen <=> 4-Hydroxyphenylacetaldehyde + Ammonia + Hydrogen peroxide (R02382, EC 1.4.3.4). Catalysed by monoamine oxidase: DICPUDRAFT_50048, DICPUDRAFT_58486, DICPUDRAFT_152779, DICPUDRAFT_28644.
4-Hydroxyphenylacetaldehyde <=> 4-Hydroxyphenylacetate. 4-Hydroxyphenylacetaldehyde + NAD+ + H2O <=> 4-Hydroxyphenylacetate + NADH + H+ (R02695, EC 1.2.1.5). Catalysed by aldehyde dehydrogenase (NAD(P)+): DICPUDRAFT_150618.
3-Fumarylpyruvate => Pyruvate + Fumarate. 3-Fumarylpyruvate + H2O <=> Fumarate + Pyruvate (R01085, EC 3.7.1.5). Catalysed by acylpyruvate hydrolase: DICPUDRAFT_149041.
4-Hydroxyphenylacetaldehyde <=> 4-Hydroxyphenylacetate. 4-Hydroxyphenylacetaldehyde + NADP+ + H2O <=> 4-Hydroxyphenylacetate + NADPH + H+ (R02697, EC 1.2.1.5). Catalysed by aldehyde dehydrogenase (NAD(P)+): DICPUDRAFT_150618.
Dopamine => 3,4-Dihydroxyphenylacetaldehyde. Dopamine + H2O + Oxygen <=> 3,4-Dihydroxyphenylacetaldehyde + Ammonia + Hydrogen peroxide (R04300, EC 1.4.3.4). Catalysed by monoamine oxidase: DICPUDRAFT_50048, DICPUDRAFT_58486, DICPUDRAFT_152779, DICPUDRAFT_28644.
3-Methoxytyramine => 3-Methoxy-4-hydroxyphenylacetaldehyde. 3-Methoxytyramine + H2O + Oxygen <=> 3-Methoxy-4-hydroxyphenylacetaldehyde + Hydrogen peroxide + Ammonia (R04890, EC 1.4.3.4). Catalysed by monoamine oxidase: DICPUDRAFT_50048, DICPUDRAFT_58486, DICPUDRAFT_152779, DICPUDRAFT_28644.
3-Methoxy-4-hydroxyphenylacetaldehyde => Homovanillate. 3-Methoxy-4-hydroxyphenylacetaldehyde + NAD+ + H2O <=> Homovanillate + NADH + H+ (R04888, EC 1.2.1.5). Catalysed by aldehyde dehydrogenase (NAD(P)+): DICPUDRAFT_150618.
3-Methoxy-4-hydroxyphenylacetaldehyde => Homovanillate. 3-Methoxy-4-hydroxyphenylacetaldehyde + NADP+ + H2O <=> Homovanillate + NADPH + H+ (R04889, EC 1.2.1.5). Catalysed by aldehyde dehydrogenase (NAD(P)+): DICPUDRAFT_150618.
L-Noradrenaline => 3,4-Dihydroxymandelaldehyde. L-Noradrenaline + H2O + Oxygen <=> 3,4-Dihydroxymandelaldehyde + Ammonia + Hydrogen peroxide (R02532, EC 1.4.3.4). Catalysed by monoamine oxidase: DICPUDRAFT_50048, DICPUDRAFT_58486, DICPUDRAFT_152779, DICPUDRAFT_28644.
3,4-Dihydroxymandelaldehyde <=> 3,4-Dihydroxymandelate. 3,4-Dihydroxymandelaldehyde + NAD+ + H2O <=> 3,4-Dihydroxymandelate + NADH + H+ (R04882, EC 1.2.1.5). Catalysed by aldehyde dehydrogenase (NAD(P)+): DICPUDRAFT_150618.
3,4-Dihydroxymandelaldehyde <=> 3,4-Dihydroxymandelate. 3,4-Dihydroxymandelaldehyde + NADP+ + H2O <=> 3,4-Dihydroxymandelate + NADPH + H+ (R04883, EC 1.2.1.5). Catalysed by aldehyde dehydrogenase (NAD(P)+): DICPUDRAFT_150618.
L-Normetanephrine => 3-Methoxy-4-hydroxyphenylglycolaldehyde. L-Normetanephrine + H2O + Oxygen <=> 3-Methoxy-4-hydroxyphenylglycolaldehyde + Ammonia + Hydrogen peroxide (R04893, EC 1.4.3.4). Catalysed by monoamine oxidase: DICPUDRAFT_50048, DICPUDRAFT_58486, DICPUDRAFT_152779, DICPUDRAFT_28644.
3-Methoxy-4-hydroxyphenylglycolaldehyde => 3-Methoxy-4-hydroxymandelate. 3-Methoxy-4-hydroxyphenylglycolaldehyde + NAD+ + H2O <=> 3-Methoxy-4-hydroxymandelate + NADH + H+ (R04891, EC 1.2.1.5). Catalysed by aldehyde dehydrogenase (NAD(P)+): DICPUDRAFT_150618.
3-Methoxy-4-hydroxyphenylglycolaldehyde => 3-Methoxy-4-hydroxymandelate. 3-Methoxy-4-hydroxyphenylglycolaldehyde + NADP+ + H2O <=> 3-Methoxy-4-hydroxymandelate + NADPH + H+ (R04892, EC 1.2.1.5). Catalysed by aldehyde dehydrogenase (NAD(P)+): DICPUDRAFT_150618.
L-Adrenaline => 3,4-Dihydroxymandelaldehyde. L-Adrenaline + H2O + Oxygen <=> 3,4-Dihydroxymandelaldehyde + Methylamine + Hydrogen peroxide (R02919, EC 1.4.3.4). Catalysed by monoamine oxidase: DICPUDRAFT_50048, DICPUDRAFT_58486, DICPUDRAFT_152779, DICPUDRAFT_28644.
L-Metanephrine => 3-Methoxy-4-hydroxyphenylglycolaldehyde. L-Metanephrine + H2O + Oxygen <=> 3-Methoxy-4-hydroxyphenylglycolaldehyde + Hydrogen peroxide + Methylamine (R04894, EC 1.4.3.4). Catalysed by monoamine oxidase: DICPUDRAFT_50048, DICPUDRAFT_58486, DICPUDRAFT_152779, DICPUDRAFT_28644.
3,4-Dihydroxyphenylethyleneglycol <=> 3,4-Dihydroxymandelaldehyde. 3,4-Dihydroxyphenylethyleneglycol + NAD+ <=> 3,4-Dihydroxymandelaldehyde + NADH + H+ (R04880, EC 1.1.1.1). Catalysed by S-(hydroxymethyl)glutathione dehydrogenase / alcohol dehydrogenase: DICPUDRAFT_48169.

Compounds on the reference map, across all species:
Pyruvate; Succinate; L-Tyrosine; Fumarate; Phenol; Acetoacetate; Succinate semialdehyde; 3,4-Dihydroxy-L-phenylalanine; Tyramine; Hydroquinone; Homogentisate; L-Noradrenaline; 2,5-Dihydroxybenzoate; 4-Hydroxyphenylacetate; L-Adrenaline; 4-Coumarate; Dopaquinone; 4-Maleylacetoacetate; 3,5-Diiodo-L-tyrosine; 4-Fumarylacetoacetate; 3,4-Dihydroxyphenylacetate; 3-(4-Hydroxyphenyl)pyruvate; Maleic acid; L-Dopachrome; Thyroxine; Rosmarinate; Maleylpyruvate; N-Methyltyramine; Triiodothyronine; 3-Fumarylpyruvate; 3-Iodo-L-tyrosine; 2-Oxohept-3-enedioate; 4-Chlorophenylacetate; Dopamine; 4-Hydroxyphenylacetaldehyde; (R)-3-(4-Hydroxyphenyl)lactate; 3,4-Dihydroxyphenylacetaldehyde; 3-(3,4-Dihydroxyphenyl)pyruvate; 5-Carboxy-2-oxohept-3-enedioate; 5,6-Dihydroxyindole-2-carboxylate; 5-Carboxymethyl-2-hydroxymuconate; 3-Amino-3-(4-hydroxyphenyl)propanoate; 2-Hydroxy-5-carboxymethylmuconate semialdehyde; 4-(L-Alanin-3-yl)-2-hydroxy-cis,cis-muconate 6-semialdehyde; 5-(L-Alanin-3-yl)-2-hydroxy-cis,cis-muconate 6-semialdehyde; 4-Hydroxyphenylacetyl-CoA; 2-Hydroxy-3-(4-hydroxyphenyl)propenoate; 3,4-Dihydroxyphenylethyleneglycol; 3,4-Dihydroxymandelaldehyde; 5,6-Dihydroxyindole; Indole-5,6-quinone; 3,4-Dihydroxymandelate; 3-Methoxy-4-hydroxyphenylacetaldehyde; Homovanillate; 3-Methoxy-4-hydroxyphenylglycolaldehyde; 3-Methoxy-4-hydroxymandelate; Gentisate aldehyde; 3-Methoxytyramine; L-Metanephrine; L-Normetanephrine; 3-Hydroxyphenylacetate; 3-Methoxy-4-hydroxyphenylethyleneglycol; 4-Hydroxyphenylacetylglutamic acid; p-Hydroxyphenylacetylglycine; 2-Hydroxyhepta-2,4-dienedioate; 2-Carboxy-2,3-dihydro-5,6-dihydroxyindole; 4-Hydroxyphenylethanol; Salidroside; Stizolobate; Stizolobinate; Hordenine; 2,4-Dihydroxyhept-2-enedioate; 3,4-Dihydroxyphenylpropanoate; Cysteinyldopa; Phaeomelanin; Eumelanin; 5,6-Indolequinone-2-carboxylic acid; (R)-3-(3,4-Dihydroxyphenyl)lactate

Modules complete in this genome:
Tyrosine degradation, tyrosine => homogentisate (M00044)

Related pathways:
Citrate cycle (TCA cycle); Phenylalanine metabolism; Phenylalanine, tyrosine and tryptophan biosynthesis; Pyruvate metabolism; Butanoate metabolism
